RNA processing > organelle machinery > RNA modification > C-to-U RNA editing > PPR-type RNA editing factor activities > RNA editing factor (OTP86)
Lotus japonicus, MapMan bin assignment (PLAZA 5.0)

Identifier: 16.11.3.3.4.51
Parent bin: RNA processing > organelle machinery > RNA modification > C-to-U RNA editing > PPR-type RNA editing factor activities

Genes assigned to this bin (1):
- Lj5g0004359
